Butanoate metabolism - Devosia sp. H5989
KEGG pathway deq00650
Organism: Devosia sp. H5989 (Prokaryotes > Bacteria > Alphaproteobacteria > Devosia)
Derived from the reference map by orthology, which does not show that the pathway is active here.
Class: Metabolism > Carbohydrate metabolism

GABA (gamma-Aminobutyrate) shunt (module M00027, partly present):
1) L-Glutamate => 4-Aminobutanoate. Reaction R00261. No gene is listed for this step.
2) 4-Aminobutanoate <=> Succinate semialdehyde. 4-Aminobutanoate + 2-Oxoglutarate <=> Succinate semialdehyde + L-Glutamate (R01648, EC 2.6.1.19). Catalysed by 4-aminobutyrate aminotransferase / (S)-3-amino-2-methylpropionate transaminase / 5-aminovalerate transaminase: XM25_20920.
3) Succinate semialdehyde => Succinate. Succinate semialdehyde + NAD+ + H2O <=> Succinate + NADH + H+ (R00713, EC 1.2.1.16). Catalysed by succinate-semialdehyde dehydrogenase / glutarate-semialdehyde dehydrogenase: XM25_18545, gabD (XM25_20925), gabD (XM25_03640), XM25_09000. Alternatively: Succinate semialdehyde + NADP+ + H2O <=> Succinate + NADPH + H+ (R00714, EC 1.2.1.16, 1.2.1.79). Catalysed by succinate-semialdehyde dehydrogenase / glutarate-semialdehyde dehydrogenase: XM25_18545, gabD, XM25_09000.

Further reactions:
- Acetyl-CoA <=> Acetoacetyl-CoA. 2 Acetyl-CoA <=> CoA + Acetoacetyl-CoA (R00238, EC 2.3.1.9). Catalysed by acetyl-CoA C-acetyltransferase: XM25_14545, XM25_08380.
- Acetoacetate <=> (R)-3-Hydroxybutanoate. (R)-3-Hydroxybutanoate + NAD+ <=> Acetoacetate + NADH + H+ (R01361, EC 1.1.1.30). Catalysed by 3-hydroxybutyrate dehydrogenase: XM25_08410.
- Acetoacetate => Acetoacetyl-CoA. ATP + Acetoacetate + CoA <=> AMP + Diphosphate + Acetoacetyl-CoA (R01357, EC 6.2.1.16). Catalysed by acetoacetyl-CoA synthetase: XM25_08375.
- Succinate <=> Fumarate. Quinone + Succinate <=> Hydroquinone + Fumarate (R02164, EC 1.3.5.1). Catalysed by succinate dehydrogenase flavoprotein subunit: XM25_17345; succinate dehydrogenase iron-sulfur subunit: XM25_17330; succinate dehydrogenase cytochrome b subunit: XM25_17355; succinate dehydrogenase membrane anchor subunit: XM25_17350.
- Pyruvate => (S)-2-Acetolactate. (S)-2-Acetolactate + CO2 <=> 2 Pyruvate (R00226, EC 2.2.1.6). Catalysed by acetolactate synthase I/II/III large subunit: XM25_10855, XM25_18605; acetolactate synthase I/III small subunit: XM25_10850.
- Diacetyl => (S)-Acetoin. Diacetyl + NADH + H+ <=> (S)-Acetoin + NAD+ (R09078, EC 1.1.1.304). Catalysed by meso-butanediol dehydrogenase / (S,S)-butanediol dehydrogenase / diacetyl reductase: XM25_03460.
- (S)-Acetoin <=> (S,S)-Butane-2,3-diol. (S,S)-Butane-2,3-diol + NAD+ <=> (S)-Acetoin + NADH + H+ (R03707, EC 1.1.1.76). Catalysed by meso-butanediol dehydrogenase / (S,S)-butanediol dehydrogenase / diacetyl reductase: XM25_03460.
- Crotonoyl-CoA <=> (S)-3-Hydroxybutanoyl-CoA. (S)-3-Hydroxybutanoyl-CoA <=> Crotonoyl-CoA + H2O (R03026, EC 4.2.1.17). Catalysed by 3-hydroxyacyl-CoA dehydrogenase / enoyl-CoA hydratase / 3-hydroxybutyryl-CoA epimerase: XM25_14550.
- (S)-3-Hydroxybutanoyl-CoA <=> Acetoacetyl-CoA. (S)-3-Hydroxybutanoyl-CoA + NAD+ <=> Acetoacetyl-CoA + NADH + H+ (R01975, EC 1.1.1.35). Catalysed by 3-hydroxyacyl-CoA dehydrogenase / enoyl-CoA hydratase / 3-hydroxybutyryl-CoA epimerase: XM25_14550.
- (S)-3-Hydroxybutanoyl-CoA <=> (R)-3-Hydroxybutanoyl-CoA (R03276, EC 5.1.2.3). Catalysed by 3-hydroxyacyl-CoA dehydrogenase / enoyl-CoA hydratase / 3-hydroxybutyryl-CoA epimerase: XM25_14550.
- Maleic acid <=> Fumarate (R01087, EC 5.2.1.1). Catalysed by maleate isomerase: XM25_21590.
- 2-Hydroxyglutarate <=> 2-Hydroxyglutaryl-CoA. Acetyl-CoA + 2-Hydroxyglutarate <=> Acetate + 2-Hydroxyglutaryl-CoA (R04000, EC 2.8.3.12). Catalysed by glutaconate CoA-transferase, subunit A: XM25_06545; glutaconate CoA-transferase, subunit B: XM25_06540.
- meso-2,3-Butanediol <=> (R)-Acetoin. meso-2,3-Butanediol + NAD+ <=> (R)-Acetoin + NADH + H+ (R10505, EC 1.1.1.-). Catalysed by meso-butanediol dehydrogenase / (S,S)-butanediol dehydrogenase / diacetyl reductase: XM25_03460.

Compounds on the reference map, across all species:
Pyruvate; Acetyl-CoA; L-Glutamate; 2-Oxoglutarate; Succinate; Succinyl-CoA; Fumarate; Methanol; Butanoyl-CoA; Acetoacetate; Acetone; Succinate semialdehyde; Butanoic acid; Acetoacetyl-CoA; 4-Aminobutanoate; (S)-3-Hydroxy-3-methylglutaryl-CoA; (R)-Malate; Diacetyl; (R)-Acetoin; Crotonoyl-CoA; 4-Hydroxybutanoic acid; (R)-3-Hydroxybutanoate; (S)-3-Hydroxybutanoyl-CoA; Maleic acid; Butanal; (S)-Acetoin; Propan-2-ol; Vinylacetyl-CoA; Glutaconyl-1-CoA; Butanoylphosphate; 2-Hydroxyglutarate; (R,R)-Butane-2,3-diol; (S,S)-Butane-2,3-diol; 2-Hydroxyglutaryl-CoA; (R)-3-Hydroxybutanoyl-CoA; (R)-3-((R)-3-Hydroxybutanoyloxy)butanoate; (S)-2-Acetolactate; 1-Butanol; Poly-beta-hydroxybutyrate; 3-Butynoate; 3-Butyn-1-al; 3-Butyn-1-ol; 4-Hydroxybutyryl-CoA; Methyl acetate; meso-2,3-Butanediol; Propane; Butane

Related pathways:
- Glycolysis / Gluconeogenesis; Citrate cycle (TCA cycle); Alanine, aspartate and glutamate metabolism; Arginine and proline metabolism; Pyruvate metabolism; Vitamin B6 metabolism
